Immune System

Organism: Bos taurus
Source: Reactome R-BTA-168256

Inferred computationally, by protein orthology, from the curated human pathway; names of forms and residue numbers follow that pathway's proteins.

Child pathways:
- Adaptive Immune System
- Innate Immune System
- Cytokine Signaling in Immune system

Members (sub-pathways included) (1733): 11986, 12790, 12900, 13826, 47205819, 4960, 6591, 6774, 6776, 6789, 6881, 6884, 6890, 6972, 7335, 7462, 7637, 7999, 8338, 8339, 8340, 8711, 9093, 9218, 9295, 9704, 9758, 9847, A0A3B0IZF8, A0A3Q1LJT8, A0A3Q1LJY0, A0A3Q1LKV0, A0A3Q1LL92, A0A3Q1LM32, A0A3Q1LMZ3, A0A3Q1LN32, A0A3Q1LNF8, A0A3Q1LNK5, A0A3Q1LNV7, A0A3Q1LPB9, A0A3Q1LPD3, A0A3Q1LPG0, A0A3Q1LPW8, A0A3Q1LPY0, A0A3Q1LQ26, A0A3Q1LQ52, A0A3Q1LQX2, A0A3Q1LQZ1, A0A3Q1LR94, A0A3Q1LRA9, A0A3Q1LRW6, A0A3Q1LSE7, A0A3Q1LUB2, A0A3Q1LUH5, A0A3Q1LUM6, A0A3Q1LVA6, A0A3Q1LVU4, A0A3Q1LWA5, A0A3Q1LWA7, A0A3Q1LX01, A0A3Q1LX31, A0A3Q1LX90, A0A3Q1LXL7, A0A3Q1LZ56, A0A3Q1M066, A0A3Q1M0V8, A0A3Q1M137, A0A3Q1M1J2, A0A3Q1M2Q8, A0A3Q1M3D2, A0A3Q1M3L6, A0A3Q1M411, A0A3Q1M4W9, A0A3Q1M4Y4, A0A3Q1M5A4, A0A3Q1M5G1, A0A3Q1M783, A0A3Q1M7L0, A0A3Q1M7W3, A0A3Q1M7W5, A0A3Q1M7Z2, A0A3Q1M862, A0A3Q1M8C3, A0A3Q1M8U3, A0A3Q1M952, A0A3Q1M953, A0A3Q1M9X1, A0A3Q1MA43, A0A3Q1MAA1, A0A3Q1MAE8, A0A3Q1MB09, A0A3Q1MB14, A0A3Q1MBF2, A0A3Q1MD45, A0A3Q1MDC7, A0A3Q1MDP9, A0A3Q1MDS4, A0A3Q1ME55, A0A3Q1MEF4, A0A3Q1MEU7, A0A3Q1MFC3, A0A3Q1MG36, A0A3Q1MGB1, A0A3Q1MHX4, A0A3Q1MI49, A0A3Q1MIV3, A0A3Q1MKI4, A0A3Q1MLJ0, A0A3Q1MLL9, A0A3Q1MLW5, A0A3Q1MM88, A0A3Q1MN97, A0A3Q1MNB1, A0A3Q1MNF5, A0A3Q1MNG1, A0A3Q1MNS5, A0A3Q1MP64, A0A3Q1MQG1, A0A3Q1MQK6, A0A3Q1MQM6, A0A3Q1MQR6, A0A3Q1MR28, A0A3Q1MRS1, A0A3Q1MS45, A0A3Q1MSP7, A0A3Q1MT20, A0A3Q1MT21, A0A3Q1MTX6, A0A3Q1MUW5, A0A3Q1MUW6, A0A3Q1MUX0, A0A3Q1MVU8, A0A3Q1MWF9, A0A3Q1MYX4, A0A3Q1N072, A0A3Q1N1A3, A0A3Q1N1U2, A0A3Q1N245, A0A3Q1N2F7, A0A3Q1N2T8, A0A3Q1N5S3, A0A3Q1N7K2, A0A3Q1N803, A0A3Q1N9Y5, A0A3Q1NBC9, A0A3Q1NBN7, A0A3Q1NCA5, A0A3Q1NDZ8, A0A3Q1NIT7, A0A3Q1NKI9, A0A3Q1NLY8, A0A3Q1NM98, A0A3Q1NMT9, A0A3Q1NNA9, A0A3Q1NNG7, A0A3Q1NNM6, A0A3S5ZP45, A0A3S5ZPB2, A0A3S5ZPJ1, A0A452DI38, A0A452DJK3, A0A452DJK6, A1BG, AAMP, ABCA13, ABCE1, ABI2, ABL1, ACAA1, ACLY, ACP3, ACTB, ACTG1, ACTR10, ACTR1A, ACTR1B, ACTR2, ACTR3, ADA2, ADAM10, ADAR, ADGRE3, ADGRE5, ADGRG3, ADRM1, AGA, AGER, AGL, AGPAT2, AHSG, ALAD, ALDH3B1, ALDOA, ALDOC, ALOX5, ALPK1, ANAPC1, ANAPC10, ANAPC11, ANAPC13, ANAPC2, ANAPC4, ANAPC5, ANAPC7, ANO6, ANXA2, AOC1, AP1B1, AP1M1, AP1M2, AP1S1, AP1S2, AP1S3, AP2A1, AP2A2, AP2B1, AP2M1, AP2S1, APAF1, APEH, APOB, APP, APRT, AREL1, ARF1, ARG1, ARHGAP9, ARHGEF40, ARIH1, ARIH2, ARL8A, ARMC8, ARPC1A, ARPC1B, ARPC2, ARPC3, ARPC4, ARPC5, ARSA, ARSB, ASAH1, ASB1, ASB10, ASB11, ASB13, ASB14, ASB15, ASB17, ASB4, ASB5, ASB6, ASB7, ASB8, ASB9, ASH2L, ATAD3A, ATF1, ATF6, ATG7, ATP11A, ATP11B, ATP6AP2, ATP6V0A1, ATP6V0A2, ATP6V0A4, ATP6V0B, ATP6V0C, ATP6V0D1, ATP6V0D2, ATP6V0E1, ATP6V1A, ATP6V1B1, ATP6V1B2, ATP6V1C1, ATP6V1C2, ATP6V1E1, ATP6V1E2, ATP6V1F, ATP6V1G1, ATP6V1G2, ATP6V1G3, ATP6V1H, ATP8B4, AZU1, B2M, B3GNT3, B4GALT1, BAIAP2, BCL10, BCL2, BCL2L1, BECN1, BIN2, BIRC2, BIRC3, BLMH, BLNK, BOLA-DMA, BOLA-DMB, BOLA-DOA, BOLA-DOB, BOLA-DQA1, BOLA-DQA2, BOLA-DQB1, BOLA-DRA, BOLA-DRB2, BOLA-DRB3, BOLA-DYA, BOLA-DYB, BPI, BPIFA1, BPIFA2A, BPIFB1, BPIFB2, BPIFB4, BPIFB6, BRI3, BRK1, BRWD1, BST1, BTBD1, BTBD6, BTK, BTN1A1, BTNL2, BTNL9, BoLA, C1QA, C1QB, C1QBP, C1R, C1S, C2, C3, C3AR1, C4A, C5, C5AR1, C5AR2, C7, C7H1orf35, C8A, C8B, C9, CAB39, CALML5, CALR, CAMK2B, CAMK2D, CAND1, CANT1, CANX, CAP1, CAPN1, CAPZA1, CAPZA2, CARD9, CASP1, CASP3, CASP4, CASP8, CAT, CATHL4, CBL, CBLL1, CCND1, CCR6, CCT2, CCT8, CD101, CD14, CD177, CD180, CD19, CD1B5, CD200, CD200R1, CD207, CD22, CD247, CD27, CD274, CD28, CD300LB, CD300LF, CD300LG, CD33, CD36, CD3D, CD3E, CD3G, CD4, CD40, CD40LG, CD44, CD46, CD47, CD53, CD58, CD59, CD63, CD68, CD70, CD74, CD79A, CD79B, CD80, CD81, CD8A, CD8B, CD93, CD99, CDC16, CDC20, CDC23, CDC26, CDC27, CDC42, CDC50A, CDK1, CDK13, CDK4, CDKN1B, CEACAM1, CENPE, CENPS, CENPX, CFB, CFD, CFH, CFHR5, CFI, CFP, CHI3L1, CHRNB4, CHUK, CKAP4, CLCF1, CLEC10A, CLEC4D, CLEC4E, CLEC4G, CLEC5A, CLEC6A, CLEC7A, CLTA, CLTC, CLU, CMTM6, CNN2, CNPY3, CNTF, CNTFR, COLEC10, COLEC11, COLEC12, COMMD3, COMMD9, COPB1, COPS5, COTL1, CPB2, CPN1, CPN2, CPNE1, CPNE3, CPPED1, CRACR2A, CREB1, CREBBP, CREG1, CRISP2, CRISPLD2, CRK, CRP, CRTAM, CSF1, CSF1R, CSF2, CSF2RB, CSF3, CSF3R, CSK, CSNK2A1, CSNK2A2, CSNK2B, CST3, CTF1, CTLA4, CTNNB1, CTSA, CTSB, CTSD, CTSF, CTSH, CTSK, CTSS, CTSV, CTSZ, CUL1, CUL2, CUL3, CUL5, CUL7, CXADR, CXCL2, CXCR1, CXCR2, CYB5R3, CYBA, CYBB, CYFIP1, CYFIP2, CYLD, CYSTM1, DAD1, DAPP1, DCTN1, DCTN2, DCTN3, DCTN4, DCTN6, DDMY, DDOST, DDX3Y, DDX41, DEFB113, DEFB115, DEFB119, DEFB121, DEFB123, DEFB124, DEGS1, DERA, DERL1, DERL2, DERL3, DET1, DGAT1, DHX36, DHX9, DIAPH1, DNAJC13, DNAJC3, DNAJC5, DNM1, DNM3, DOCK1, DOCK2, DOK3, DPP7, DSC1, DSG1, DSN1, DSP, DTX3L, DTX4, DUS2, DUSP3, DUSP4, DUSP6, DUSP7, DYNC1H1, DYNC1I1, DYNC1LI1, DYNC1LI2, DYNLL1, DYNLL2, E1B762, E1B7N8, E1B7S4, E1B7Z4, E1B896, E1B975, E1B986, E1B9V6, E1BAA6, E1BBI7, E1BCF4, E1BCL3, E1BDE9, E1BFM6, E1BHL3, E1BI37, E1BI70, E1BKA8, E1BKE3, E1BKN8, E1BKZ8, E1BL10, E1BL49, E1BL53, E1BLJ5, E1BM22, E1BNM1, E1BNU1, E1BPI9, E1BPK0, EBI3, ECSIT, EDA, EDAR, EDARADD, EEA1, EED, EEF1A1, EEF2, EIF2AK2, EIF2AK3, EIF4A1, EIF4A3, EIF4E, EIF4E2, EIF4E3, EIF4G1, EIF4G2, ELANE, ELMO1, ELMO2, ELOB, ELOC, ENPP4, EP300, ERAP1, ERAP2, ERLEC1, ERLIN1, ERLIN2, ERP44, EZH2, F12, F1MBP3, F1MC47, F1MCP5, F1MFL6, F1MFU4, F1MGI2, F1MIY8, F1MJU1, F1MKS5, F1MNJ6, F1MRG6, F1MRN2, F1MTF9, F1MVK1, F1MW13, F1MWH8, F1MYF9, F1MZX0, F1N177, F1N1V6, F1N2N4, F1N430, F1N455, F1N4Y5, F1N610, F1N6G1, F1N7H2, F2, F2Z4E8, F2Z4G5, F6QEU6, F6QH17, F6RPS1, F6RVN5, F7VJN2, FAAP100, FAAP20, FAAP24, FABP5, FADD, FAF2, FANCA, FANCB, FANCC, FANCE, FANCF, FANCG, FANCL, FANCM, FBXL12, FBXL13, FBXL14, FBXL15, FBXL16, FBXL19, FBXL20, FBXL21, FBXL4, FBXL5, FBXL7, FBXO10, FBXO11, FBXO15, FBXO2, FBXO22, FBXO30, FBXO31, FBXO32, FBXO4, FBXO40, FBXO41, FBXO44, FBXO6, FBXO7, FBXO9, FBXW2, FBXW4, FBXW5, FBXW7, FBXW8, FBXW9, FCAR, FCER1A, FCER1G, FCGR1A, FCGR2B, FCGR3A, FCN1, FGA, FGB, FGL2, FGR, FKBP1A, FKBP5, FLNB, FLT3, FLT3LG, FNTA, FNTB, FOLR2, FOS, FOXO3, FRK, FRMPD3, FTH1, FTL, FUCA1, FUCA2, FURIN, FYB1, FYN, FZR1, G3MWH4, G3MWU6, G3MX81, G3MXG1, G3MXG7, G3MXH2, G3MXJ6, G3MXL0, G3MXT2, G3MXU0, G3MYB1, G3MYD9, G3MYN2, G3MZC4, G3MZJ9, G3MZR4, G3N011, G3N016, G3N080, G3N0F3, G3N0L9, G3N0V0, G3N1E4, G3N1G0, G3N1R5, G3N2K2, G3N2X5, G3N342, G3N3L9, G3N3R4, G3X7K3, G5E513, G5E5B5, G5E5X5, G5E671, G5E6I9, G5E6Q4, G5E6T5, GAA, GAB2, GALNS, GAN, GBP1, GBP5, GCA, GDI2, GGH, GH1, GHDC, GLA, GLB1, GLIPR1, GLMN, GM2A, GMFG, GNS, GOLGA7, GPI, GPR84, GRAP2, GRB10, GRB2, GRN, GSDMD, GSDME, GSK3B, GSN, GUSB, GYG1, GZMM, H2AC12, H2AC20, H2AC21, H2AC6, H2AJ, H2AZ1, H2AZ2, H2B, H2BC13, H2BC26, H3-3A, H4C3, HACE1, HBB, HCK, HCST, HEBP2, HECTD2, HECTD3, HECW2, HERC2, HERC3, HERC4, HERC5, HERC6, HEXB, HGSNAT, HK3, HMGB1, HMOX2, HPSE, HSP90AA1, HSP90AB1, HSP90B1, HSPA1A, HSPA1L, HSPA2, HSPA5, HSPA6, HSPA8, HTINT, HUWE1, HVCN1, ICAM3, ICAM5, ICOS, ICOSLG, IDH1, IFI30, IFI44, IFI44L, IFI6, IFNAG, IFNAR1, IFNAR2, IFNG, IFNGR1, IFNGR2, IFNL3, IFNLR1, IGF2R, IKBIP, IKBKB, IKBKE, IKBKG, IL10RA, IL10RB, IL12A, IL12B, IL12RB1, IL12RB2, IL13, IL13RA1, IL13RA2, IL15, IL18, IL18R1, IL18RAP, IL19, IL1A, IL1B, IL1R1, IL1R2, IL1RAP, IL1RN, IL2, IL20, IL20RA, IL20RB, IL21, IL21R, IL22, IL22RA1, IL22RA2, IL23A, IL23R, IL26, IL27, IL27RA, IL2RA, IL2RG, IL3, IL33, IL33R, IL34, IL36G, IL36R, IL36RN, IL37, IL38, IL3RA, IL4, IL4R, IL5, IL5RA, IL6, IL6R, IL6ST, IL7, IL7R, IL9, ILF2, ILF3, IMPDH1, IMPDH2, INPPL1, IQGAP1, IQGAP2, IRAG2, IRAK1, IRAK2, IRAK4, IRF3, IRF5, IRF9, IRS1, IRS2, ISG15, IST1, ITCH, ITGA4, ITGAL, ITGAV, ITGB1, ITGB2, ITGB5, ITGB7, ITK, ITPR1, ITPR2, ITPR3, JAK1, JAK2, JAK3, JAML, JUN, JUP, KBTBD13, KBTBD6, KBTBD7, KBTBD8, KCMF1, KCNAB2, KCTD6, KCTD7, KEAP1, KIF11, KIF15, KIF20A, KIF22, KIF2B, KIF5A, KIF5B, KLC1, KLC2, KLC3, KLC4, KLHL11, KLHL13, KLHL2, KLHL20, KLHL21, KLHL22, KLHL25, KLHL3, KLHL41, KLHL42, KLHL5, KLHL9, KLKB1, KLRB1, KLRC1, KLRD1, KLRF1, KLRK1, KMT2A, KMT2C, KNG1, KPNA1, KPNB1, KRAS, KRT1, LACTPER, LAG3, LAMP1, LAMP2, LAMTOR1, LAMTOR2, LAMTOR3, LAT, LAT2, LBP, LCK, LCN2, LCP2, LEAP2, LGALS3, LGMN, LIF, LIFR, LIMK1, LMO7, LNX1, LOC100139670, LOC100336795, LOC100336868, LOC100850276, LOC101902787, LOC101904063, LOC101907857, LOC107131749, LOC107131750, LOC107131803, LOC112441453, LOC112441484, LOC112441508, LOC112443864, LOC112444617, LOC112444619, LOC112444847, LOC112447878, LOC112448555, LOC115945173, LOC132342100, LOC132342121, LOC132345931, LOC281806, LOC507055, LOC509956, LOC509972, LOC511695, LOC512286, LOC512805, LOC512869, LOC513869, LOC515418, LOC519132, LOC519737, LOC522479, LOC523244, LOC528006, LOC528919, LOC529792, LOC614923, LOC617406, LOC618463, LOC618737, LOC618947, LOC777594, LOC783267, LOC783508, LOC783912, LOC786350, LOC786410, LOC789175, LOC789748, LONRF1, LPCAT1, LPO, LRG1, LRR1, LRRC14, LRRC41, LTA, LTA4H, LTB, LTBR, LTF, LTN1, LY86, LY96, LYN, LYZ, MAGT1, MALT1, MAN2B1, MANBA, MAP2K4, MAP2K6, MAP3K1, MAP3K14, MAP3K3, MAP3K7, MAP3K8, MAPK1, MAPK11, MAPK12, MAPK13, MAPK14, MAPK3, MAPK7, MAPK8, MAPK9, MAPKAPK2, MAPKAPK3, MASP1, MASP2, MAVS, MBL2, MEX3C, MGAM, MGC140461, MGRN1, MGST1, MIB2, MIF, MKRN1, MLEC, MME, MMP25, MMP8, MMP9, MOSPD2, MPO, MRC1, MRC2, MRE11, MS4A3, MTMR8, MUC1, MUC15, MUC20, MUC5B, MVP, MX1, MX2, MY, MYD88, MYLIP, MYO10, N4BP1, NCF1, NCF2, NCK1, NCKAP1L, NCKIPSD, NCR3, NCSTN, NDUFC2, NECTIN2, NEDD4, NEK2, NEU1, NFAM1, NFATC1, NFATC2, NFATC3, NFKB1, NFKB2, NFKBIA, NFKBIB, NFKBIE, NHLRC3, NIT2, NKG2A, NKG2C, NKIRAS1, NKIRAS2, NLRC5, NLRP1, NLRP3, NLRX1, NME2, NOD2, NOS1, NOS2, NOS3, NPC2, NPDC1, NPEPPS, NPM1, NRAS, OASL, OLFM4, OLR1, OPTN, ORMDL3, OS9, OSBPL1A, OSCAR, OSM, OSTC, OSTF1, P2RX1, P2RX7, P4HB, PA2G4, PADI2, PAFAH1B2, PAG1, PAK1, PAK2, PAK3, PANX1, PDAP1, PDCD1LG2, PDE12, PDIA3, PDPK1, PDXK, PECAM1, PELI1, PELI3, PFKL, PGAM1, PGGT1B, PGLYRP1, PGLYRP2, PGLYRP3, PGLYRP4, PGRMC1, PIANP, PIAS1, PIGR, PIK3AP1, PIK3C3, PIK3CA, PIK3CB, PIK3CD, PIK3CG, PIK3R1, PIK3R2, PIK3R3, PIK3R4, PIK3R5, PIK3R6, PILRA, PIM1, PIN1, PJA1, PJA2, PKM, PKP1, PLA2G2A, PLA2G6, PLAC8B, PLAU, PLAUR, PLCG2, PLD1, PLD2, PLD3, PLEKHO2, PLPP4, PLPP5, PNP, PP, PPIA, PPIE, PPL, PPM1B, PPP2CA, PPP2CB, PPP2R1A, PPP2R1B, PPP2R5A, PPP2R5B, PPP2R5C, PPP2R5D, PPP2R5E, PPP3CA, PPP3CB, PPP3R1, PRCP, PRDX6, PRKAA1, PRKAA2, PRKAB1, PRKACA, PRKAG1, PRKAG2, PRKAG3, PRKCB, PRKCQ, PRKG1, PRKN, PRKRA, PRL, PRLR, PRSS2, PRTN3, PSAP, PSEN1, PSMA1, PSMA2, PSMA3, PSMA4, PSMA5, PSMA6, PSMA7, PSMB1, PSMB10, PSMB2, PSMB3, PSMB4, PSMB5, PSMB6, PSMB7, PSMB8, PSMB9, PSMC1, PSMC2, PSMC3, PSMC4, PSMC5, PSMC6, PSMD1, PSMD11, PSMD12, PSMD13, PSMD14, PSMD2, PSMD3, PSMD6, PSMD7, PSMD8, PSME1, PSME2, PSTPIP1, PTAFR, PTEN, PTGES2, PTK2B, PTPN1, PTPN11, PTPN2, PTPN22, PTPN4, PTPN6, PTPRB, PTPRC, PTPRJ, PTPRN2, PTPRZ1, PTX3, PYCARD, PYGB, PYGL, QPCT, RAB10, RAB14, RAB18, RAB27A, RAB31, RAB37, RAB3A, RAB44, RAB4B, RAB5B, RAB6A, RAB9B, RAC2, RACGAP1, RAP1A, RAP1B, RAP1GAP, RAP1GAP2, RAP2B, RAP2C, RAPGEF1, RAPGEF3, RAPGEF4, RASGRP1, RASGRP2, RASGRP3, RBBP4, RBBP5, RBBP6, RBBP7, RBCK1, RCHY1, REG3A, REG3G, REL, RELA, RELB, RETN, RHOA, RHOF, RHOG, RIGI, RILP, RIPK1, RIPK2, RNASE2, RNASE6, RNASEL, RNASET2, RNF111, RNF114, RNF115, RNF123, RNF126, RNF130, RNF138, RNF14, RNF144B, RNF182, RNF185, RNF19A, RNF19B, RNF217, RNF220, RNF25, RNF34, RNF4, RNF41, RNF5, RNF6, RNF7, ROCK1, RPN1, RPN2, RPS27A, RPS6KA1, RPS6KA2, RPS6KA3, RPS6KA5, S100A1, S100A12, S100A7, S100A8, S100A9, S100B, SAR1B, SARM1, SCAMP1, SDC1, SEC13, SEC23A, SEC24A, SEC24B, SEC24C, SEC24D, SEC31A, SEL1L, SERPINA1, SERPINB1, SERPINB10, SERPINB12, SERPINB4, SERPING1, SFA, SFN, SH2B1, SH3GL2, SH3GLB2, SH3KBP1, SH3RF1, SHC1, SIAH1, SIAH2, SIGIRR, SIGLEC1, SIGLEC10, SIGLEC6, SIPA1, SIRPA, SKP1, SKP2, SLA, SLA2, SLAMF6, SLAMF7, SLC11A1, SLC15A4, SLC27A2, SLC2A3, SLC2A5, SLC44A2, SLCO4C1, SMAD3, SMARCA4, SMURF1, SMURF2, SNAP23, SNAP25, SNAP29, SNCA, SOCS1, SOCS2, SOCS3, SOCS5, SOS1, SOS2, SPHK1, SPINLW1, SPOP, SPSB1, SPSB2, SPSB4, SPTAN1, SPTBN2, SQSTM1, SRC, SRP14, STAT1, STAT2, STAT3, STAT4, STAT5A, STAT5B, STAT6, STBD1, STIM1, STING1, STK11IP, STOM, STT3A, STT3B, STUB1, STX1A, STX3, STX4, STXBP2, SUGT1, SURF4, SUZ12, SVIP, SYK, SYNGR1, TAB1, TAB2, TAB3, TANK, TAP, TAP1, TAP2, TAPBP, TARBP2, TAX1BP1, TBK1, TCIRG1, TCN1, TEC, TICAM2, TIFA, TIRAP, TLR10, TLR2, TLR3, TLR4, TLR6, TLR7, TLR9, TMBIM1, TMEM258, TNF, TNFAIP6, TNFRSF11A, TNFRSF11B, TNFRSF12A, TNFRSF13B, TNFRSF13C, TNFRSF17, TNFRSF1A, TNFRSF1B, TNFRSF25, TNFRSF4, TNFRSF6B, TNFRSF8, TNFRSF9, TNFSF11, TNFSF12, TNFSF13, TNFSF13B, TNFSF14, TNFSF15, TNFSF18, TNFSF4, TNFSF8, TNFSF9, TNIP2, TOLLIP, TOM1, TOMM70, TP53, TPP2, TRAF2, TRAF3, TRAF6, TRAPPC1, TRAT1, TREM1, TREM2, TREML1, TREML2, TRIM11, TRIM21, TRIM25, TRIM32, TRIM36, TRIM37, TRIM39, TRIM4, TRIM41, TRIM50, TRIM63, TRIM69, TRIM71, TRIM9, TRIP12, TRPC1, TRPM2, TSPAN14, TTR, TUBB, TUBB4B, TUSC3, TWIN, TXK, TXLNA, TXN, TXNDC5, TXNIP, TYK2, UBA1, UBA3, UBA5, UBA52, UBA6, UBA7, UBAC1, UBB, UBC, UBE2A, UBE2B, UBE2C, UBE2D1, UBE2D2, UBE2D3, UBE2E1, UBE2E3, UBE2F, UBE2G2, UBE2H, UBE2J1, UBE2J2, UBE2K, UBE2L3, UBE2L6, UBE2M, UBE2N, UBE2O, UBE2Q1, UBE2Q2, UBE2R2, UBE2S, UBE2U, UBE2V1, UBE2W, UBE2Z, UBE3A, UBE3B, UBE3C, UBE3D, UBE4A, UBR1, UBR2, UBR4, UFL1, ULBP13, ULBP17, ULBP21, UNC13D, UNC93B1, UNKL, USP14, VAMP2, VAMP8, VAPA, VAT1, VAV1, VAV2, VAV3, VCAM1, VCP, VNN1, VRK3, VTN, WASF1, WASF2, WASF3, WASL, WDR5, WSB1, WWP1, XDH, XRCC5, XRCC6, YBX1, YES1, YPEL5, YWHAB, YWHAG, YWHAZ, ZAP70, ZNRF1, ZNRF2, agp